Organism: Gossypium hirsutum
Source: MapMan bin assignment (PLAZA 5.0)

Genes assigned to this bin (10):
Gohir.1Z049679 Gohir.D12G089301 Gohir.1Z049431 Gohir.D07G194033 Gohir.D04G175100 Gohir.A09G046246 Gohir.D06G133700 Gohir.D02G169550 Gohir.A03G146201 Gohir.A02G134600

MapMan bin: Photosynthesis > photophosphorylation > chlororespiration > NADH dehydrogenase-like (NDH) complex > membrane subcomplex M > component NdhG
Identifier: 1.1.8.1.1.7
Parent bin: Photosynthesis > photophosphorylation > chlororespiration > NADH dehydrogenase-like (NDH) complex > membrane subcomplex M
